A KEGG organism pathway
Organism: Populus alba (white poplar) (Eukaryotes > Plants > Eudicots > Willow family)
The steps and any description are KEGG's general ones. This genome's genes are matched to them by orthology.

Genes
  118031942: DNA-(apurinic or apyrimidinic site) lyase, chloroplastic-like isoform X1 [K01142; EC 3.1.11.2]
  118028122: DNA-3-methyladenine glycosylase-like [K01246; EC 3.2.2.20]
  118034130: probable GMP synthase [glutamine-hydrolyzing] [K01246; EC 3.2.2.20]
  118034362: probable GMP synthase [glutamine-hydrolyzing] [K01246; EC 3.2.2.20]
  118039998: probable GMP synthase [glutamine-hydrolyzing] [K01246; EC 3.2.2.20]
  118042314: DNA-3-methyladenine glycosylase-like isoform X1 [K01246; EC 3.2.2.20]
  118042389: uncharacterized protein LOC118042389 [K01246; EC 3.2.2.20]
  118043110: uncharacterized protein LOC118043110 [K01246; EC 3.2.2.20]
  118043850: probable GMP synthase [glutamine-hydrolyzing] [K01246; EC 3.2.2.20]
  118046954: DNA-3-methyladenine glycosylase [K01246; EC 3.2.2.20]
  118054360: uncharacterized protein LOC118054360 [K01246; EC 3.2.2.20]
  118054660: DNA-3-methyladenine glycosylase 1-like [K01246; EC 3.2.2.20]
  118055768: uncharacterized protein LOC118055768 [K01246; EC 3.2.2.20]
  118052815: putative DNA-3-methyladenine glycosylase YfjP [K01247; EC 3.2.2.21]
  118062144: putative DNA-3-methyladenine glycosylase YfjP [K01247; EC 3.2.2.21]
  118063324: probable DNA-3-methyladenine glycosylase 2 [K01247; EC 3.2.2.21]
  118060100: DNA polymerase epsilon catalytic subunit A-like [K02324; EC 2.7.7.7]
  118044334: DNA polymerase epsilon subunit B [K02325; EC 2.7.7.7]
  118032352: DNA polymerase epsilon subunit 3 [K02326; EC 2.7.7.7]
  118030574: DNA polymerase delta catalytic subunit [K02327; EC 2.7.7.7]
  118052457: DNA polymerase delta small subunit isoform X1 [K02328]
  118040956: DNA polymerase I A, chloroplastic/mitochondrial-like isoform X1 [K02335; EC 2.7.7.7]
  118047427: DNA polymerase I A, chloroplastic/mitochondrial-like isoform X1 [K02335; EC 2.7.7.7]
  118063537: DNA polymerase delta subunit 3 [K03504]
  118053564: uncharacterized protein [K03505]
  118046544: DNA polymerase lambda isoform X1 [K03512; EC 2.7.7.7, 4.2.99.-]
  118048683: LOW QUALITY PROTEIN: adenine DNA glycosylase [K03575; EC 3.2.2.31]
  118043054: uracil-DNA glycosylase, mitochondrial [K03648; EC 3.2.2.27]
  118050230: DNA-3-methyladenine glycosylase [K03652; EC 3.2.2.21]
  118029264: N-glycosylase/DNA lyase OGG1 [K03660; EC 3.2.2.-, 4.2.99.18]
  118060863: flap endonuclease 1 [K04799; EC 3.1.-.-]
  118029101: poly(ADP-ribose) glycohydrolase 1-like [K07759; EC 3.2.1.143]
  118056092: poly(ADP-ribose) glycohydrolase 1-like isoform X1 [K07759; EC 3.2.1.143]
  118043414: polynucleotide 3'-phosphatase ZDP [K08073; EC 3.1.3.32, 2.7.1.78]
  118037866: formamidopyrimidine-DNA glycosylase isoform X1 [K10563; EC 3.2.2.23, 4.2.99.18]
  118034779: DNA ligase 1 [K10747; EC 6.5.1.1, 6.5.1.6, 6.5.1.7]
  118046936: replication factor C subunit 1 [K10754]
  118029312: replication factor C subunit 2 [K10755]
  118063405: uncharacterized protein [K10756]
  118032069: endonuclease III homolog 1, chloroplastic isoform X1 [K10773; EC 3.2.2.-, 4.2.99.18]
  118033444: LOW QUALITY PROTEIN: putative DNA glycosylase At3g47830 [K10773; EC 3.2.2.-, 4.2.99.18]
  118035677: protein ADP-ribosyltransferase PARP3 [K10798; EC 2.4.2.-]
  118041472: poly [ADP-ribose] polymerase 2 [K10798; EC 2.4.2.-]
  118041473: poly [ADP-ribose] polymerase 2-like isoform X1 [K10798; EC 2.4.2.-]
  118050687: DNA-repair protein XRCC1 [K10803]
  118059540: tyrosyl-DNA phosphodiesterase 1 [K10862; EC 3.1.4.-]
  118037517: LOW QUALITY PROTEIN: transcription factor bHLH140 [K10863; EC 3.6.1.70, 3.6.1.71, 3.6.1.72]
  118045838: LOW QUALITY PROTEIN: transcription factor bHLH140-like [K10863; EC 3.6.1.70, 3.6.1.71, 3.6.1.72]
  118049270: poly [ADP-ribose] polymerase 1 [K24070; EC 2.4.2.30]

Name of this pathway: Base excision repair - Populus alba (white poplar)
KEGG pathway palz03410
Class: Genetic Information Processing > Replication and repair

Base excision repair (BER) is the predominant DNA damage repair pathway for the processing of small base lesions, derived from oxidation and alkylation damages. BER is normally defined as DNA repair initiated by lesion-specific DNA glycosylases and completed by either of the two sub-pathways: short-patch BER where only one nucleotide is replaced and long-patch BER where 2-13 nucleotides are replaced. Each sub-pathway of BER relies on the formation of protein complexes that assemble at the site of the DNA lesion and facilitate repair in a coordinated fashion. This process of complex formation appears to provide an increase in specificity and efficiency to the BER pathway, thereby facilitating the maintenance of genome integrity by preventing the accumulation of highly toxic repair intermediates.
